Organism: Caballeronia calidae. Proteins placed by automatic annotation (unreviewed entries).

Sub-pathway: AMP from IMP
Step 1 of 2: adenylosuccinate synthase (EC 6.3.4.4). Genes: purA (AWB78_03070, A0A158BVW0)
  IMP + L-aspartate + GTP = N(6)-(1,2-dicarboxyethyl)-AMP + GDP + phosphate + 2 H(+) [RHEA:15753]
Step 2 of 2: adenylosuccinate lyase (EC 4.3.2.2). Genes: AWB78_02966 (A0A158BQC9)
  N(6)-(1,2-dicarboxyethyl)-AMP = fumarate + AMP [RHEA:16853]
  (2S)-2-[5-amino-1-(5-phospho-beta-D-ribosyl)imidazole-4-carboxamido]succinate = 5-amino-1-(5-phospho-beta-D-ribosyl)imidazole-4-carboxamide + fumarate [RHEA:23920]

Pathway: AMP biosynthesis via de novo pathway (purine metabolism) in Caballeronia calidae.
